Organism: Medicago truncatula
Source: MapMan bin assignment (PLAZA 5.0)

Genes assigned to this bin (2):
- Medtr1g471050
- Medtr7g095920

MapMan bin: Phytohormone action > strigolactone > biosynthesis > carotenoid isomerase (DWARF27)
Identifier: 11.9.1.1
Parent bin: Phytohormone action > strigolactone > biosynthesis
